Folate biosynthesis - Nocardiopsis alba
KEGG pathway nal00790
Organism: Nocardiopsis alba (Prokaryotes > Bacteria > Actinomycetota > Nocardiopsis)
The steps and any description are KEGG's general ones. This genome's genes are matched to them by orthology.
Only part of this genome's gene assignments is listed here.
Class: Metabolism > Metabolism of cofactors and vitamins

Tetrahydrofolate biosynthesis, GTP => THF (module M00126, partly present)
1) GTP => Formamidopyrimidine nucleoside triphosphate. GTP + H2O <=> Formamidopyrimidine nucleoside triphosphate (R00428, EC 3.5.4.16). Catalysed by GTP cyclohydrolase IA: folE (B005_2557).
2) Formamidopyrimidine nucleoside triphosphate => 2,5-Diaminopyrimidine nucleoside triphosphate. Formamidopyrimidine nucleoside triphosphate + H2O <=> 2,5-Diaminopyrimidine nucleoside triphosphate + Formate (R05046, EC 3.5.4.16). Catalysed by GTP cyclohydrolase IA: folE.
3) 2,5-Diaminopyrimidine nucleoside triphosphate <=> 2,5-Diamino-6-(5'-triphosphoryl-3',4'-trihydroxy-2'-oxopentyl)-amino-4-oxopyrimidine (R05048, EC 3.5.4.16). Catalysed by GTP cyclohydrolase IA: folE.
4) 2,5-Diamino-6-(5'-triphosphoryl-3',4'-trihydroxy-2'-oxopentyl)-amino-4-oxopyrimidine => 7,8-Dihydroneopterin 3'-triphosphate. 7,8-Dihydroneopterin 3'-triphosphate + H2O <=> 2,5-Diamino-6-(5'-triphosphoryl-3',4'-trihydroxy-2'-oxopentyl)-amino-4-oxopyrimidine (R04639, EC 3.5.4.16). Catalysed by GTP cyclohydrolase IA: folE.
5) 7,8-Dihydroneopterin 3'-triphosphate => Dihydroneopterin phosphate. Reaction R04638.
6) Dihydroneopterin phosphate => 7,8-Dihydroneopterin. Reaction R04621.
Alternative to steps 5-6: 7,8-Dihydroneopterin 3'-triphosphate => 7,8-Dihydroneopterin. 7,8-Dihydroneopterin 3'-triphosphate + 3 H2O <=> 7,8-Dihydroneopterin + 3 Orthophosphate (R04620, EC 3.1.3.1). Catalysed by alkaline phosphatase D: phoD (B005_4699).
7) 7,8-Dihydroneopterin => 6-(Hydroxymethyl)-7,8-dihydropterin. 7,8-Dihydroneopterin <=> Glycolaldehyde + 6-(Hydroxymethyl)-7,8-dihydropterin (R03504, EC 4.1.2.25). Catalysed by 7,8-dihydroneopterin aldolase/epimerase/oxygenase: folB (B005_2560).
8) 6-(Hydroxymethyl)-7,8-dihydropterin => 6-Hydroxymethyl-7,8-dihydropterin diphosphate. ATP + 6-(Hydroxymethyl)-7,8-dihydropterin <=> AMP + 6-Hydroxymethyl-7,8-dihydropterin diphosphate (R03503, EC 2.7.6.3). Catalysed by 2-amino-4-hydroxy-6-hydroxymethyldihydropteridine diphosphokinase: folK (B005_2561).
9) From the product of step 7: 6-(Hydroxymethyl)-7,8-dihydropterin => Dihydropteroate. 6-(Hydroxymethyl)-7,8-dihydropterin + 4-Aminobenzoate <=> Dihydropteroate + H2O (R03066, EC 2.5.1.15). Catalysed by dihydropteroate synthase: B005_2558.
10) From the product of step 8: 6-Hydroxymethyl-7,8-dihydropterin diphosphate => Dihydropteroate. 6-Hydroxymethyl-7,8-dihydropterin diphosphate + 4-Aminobenzoate <=> Diphosphate + Dihydropteroate (R03067, EC 2.5.1.15). Catalysed by dihydropteroate synthase: B005_2558.
11) Dihydropteroate => Dihydrofolate. ATP + Dihydropteroate + L-Glutamate <=> ADP + Orthophosphate + Dihydrofolate (R02237, EC 6.3.2.12, 6.3.2.17). Catalysed by dihydrofolate synthase / folylpolyglutamate synthase: folC (B005_0496), B005_0497.
12) Dihydrofolate <=> Tetrahydrofolate. Reaction R00936 or R00939.

Molybdenum cofactor biosynthesis, GTP => molybdenum cofactor (module M00880, partly present)
1) GTP => (8S)-3',8-Cyclo-7,8-dihydroguanosine 5'-triphosphate. GTP + S-Adenosyl-L-methionine + Reduced acceptor <=> (8S)-3',8-Cyclo-7,8-dihydroguanosine 5'-triphosphate + 5'-Deoxyadenosine + L-Methionine + Acceptor (R09394, EC 4.1.99.22). Catalysed by GTP 3',8-cyclase: moaA (B005_4009).
2) (8S)-3',8-Cyclo-7,8-dihydroguanosine 5'-triphosphate => Precursor Z. (8S)-3',8-Cyclo-7,8-dihydroguanosine 5'-triphosphate + H2O <=> Precursor Z + Diphosphate (R11372, EC 4.6.1.17). Catalysed by cyclic pyranopterin monophosphate synthase: moaC (B005_1263).
3) Precursor Z => Molybdopterin. Precursor Z + 2 Thiocarboxy-[sulfur-carrier protein] <=> Molybdopterin + 2 Sulfur-carrier protein (R09395, EC 2.8.1.12). Catalysed by molybdopterin synthase catalytic subunit: moaE1 (B005_0975).
4) Molybdopterin => Adenylated molybdopterin. Reaction R09726.
5) Adenylated molybdopterin => Molybdoenzyme molybdenum cofactor. Reaction R09735.

Further reactions
GTP => 2,5-Diamino-6-(5-phospho-D-ribosylamino)pyrimidin-4(3H)-one. GTP + 4 H2O <=> Formate + 2,5-Diamino-6-(5-phospho-D-ribosylamino)pyrimidin-4(3H)-one + 2 Orthophosphate (R00425, EC 3.5.4.25). Catalysed by GTP cyclohydrolase II: B005_4513; 3,4-dihydroxy 2-butanone 4-phosphate synthase / GTP cyclohydrolase II: ribA (B005_3764).
7,8-Dihydroneopterin => 7,8-Dihydroxanthopterin. 7,8-Dihydroneopterin + Oxygen <=> 7,8-Dihydroxanthopterin + Formate + Glycolaldehyde (R11037, EC 1.13.11.81). Catalysed by 7,8-dihydroneopterin aldolase/epimerase/oxygenase: folB.
7,8-Dihydroneopterin <=> 7,8-Dihydromonapterin (R11073, EC 5.1.99.8). Catalysed by 7,8-dihydroneopterin aldolase/epimerase/oxygenase: folB.
Tetrahydrofolate <=> THF-L-glutamate. ATP + Tetrahydrofolate + L-Glutamate <=> ADP + Orthophosphate + THF-L-glutamate (R00942, EC 6.3.2.17). Catalysed by dihydrofolate synthase / folylpolyglutamate synthase: folC, B005_0497.
4a-Hydroxytetrahydrobiopterin => Dihydrobiopterin. 4a-Hydroxytetrahydrobiopterin <=> Dihydrobiopterin + H2O (R04734, EC 4.2.1.96). Catalysed by 4a-hydroxytetrahydrobiopterin dehydratase: B005_4636.
Molybdoenzyme molybdenum cofactor => Guanylyl molybdenum cofactor. Molybdoenzyme molybdenum cofactor + GTP <=> Guanylyl molybdenum cofactor + Diphosphate (R11581, EC 2.7.7.77). Catalysed by molybdenum cofactor guanylyltransferase: B005_4007.
Chorismate => 4-Amino-4-deoxychorismate. Chorismate + L-Glutamine <=> 4-Amino-4-deoxychorismate + L-Glutamate (R01716, EC 2.6.1.85). Catalysed by para-aminobenzoate synthetase: pabB (B005_4703).
THF-polyglutamate <=> THF-polyglutamate. ATP + THF-polyglutamate(n) + L-Glutamate <=> ADP + Orthophosphate + THF-polyglutamate(n+1) (R04241, EC 6.3.2.17). Catalysed by dihydrofolate synthase / folylpolyglutamate synthase: folC, B005_0497.
